# Cell cycle organisation > mitosis and meiosis > sister chromatid separation > spindle assembly checkpoint machinery > checkpoint protein (BUB3)

Organism: Amborella trichopoda
Source: MapMan bin assignment (PLAZA 5.0)

Genes assigned to this bin (2):
- ATR0208G008
- ATR0730G197

Identifier: 13.3.4.5.2
Parent bin: Cell cycle organisation > mitosis and meiosis > sister chromatid separation > spindle assembly checkpoint machinery
